AGORA2 Lachnospiraceae nov ERR1022431: Peptide metabolism
Organism: Lachnospiraceae nov ERR1022431
18 reactions and 6 genes.
Reactions are grouped by the subsystem they have in other AGORA2 strains.

1. Hydrolysis of L-alanyl-L-aspartate (ALAASP1c), EC 3.4.11.23
   L-alanyl-L-aspartate + Water <=> L-alanine + L-aspartate  (cytoplasm)
   Genes: ERR1022431.contigs.RAST.CDS.251 or ERR1022431.contigs.RAST.CDS.722 or ERR1022431.contigs.RAST.CDS.1940 or ERR1022431.contigs.RAST.CDS.3420 or ERR1022431.contigs.RAST.CDS.2106 or ERR1022431.contigs.RAST.CDS.1647
   MetaNetX MNXR63966

2. Hydrolysis of L-alanyl-L-glutamine (ALAGLN1c), EC 3.4.11.23
   L-alanyl-L-glutamine + Water <=> L-alanine + L-glutamine  (cytoplasm)
   Genes: ERR1022431.contigs.RAST.CDS.251 or ERR1022431.contigs.RAST.CDS.722 or ERR1022431.contigs.RAST.CDS.1940 or ERR1022431.contigs.RAST.CDS.3420 or ERR1022431.contigs.RAST.CDS.2106 or ERR1022431.contigs.RAST.CDS.1647
   MetaNetX MNXR63967

3. Hydrolysis of L-alanyl-L-glutamate (ALAGLU1c), EC 3.4.11.23
   L-alanyl-L-glutamate + Water <=> L-alanine + L-glutamate  (cytoplasm)
   Genes: ERR1022431.contigs.RAST.CDS.251 or ERR1022431.contigs.RAST.CDS.722 or ERR1022431.contigs.RAST.CDS.1940 or ERR1022431.contigs.RAST.CDS.3420 or ERR1022431.contigs.RAST.CDS.2106 or ERR1022431.contigs.RAST.CDS.1647
   MetaNetX MNXR46338

4. Hydrolysis of L-alanylglycine (ALAGLY1c), EC 3.4.11.23
   L-alanylglycine + Water <=> L-alanine + Glycine  (cytoplasm)
   Genes: ERR1022431.contigs.RAST.CDS.251 or ERR1022431.contigs.RAST.CDS.722 or ERR1022431.contigs.RAST.CDS.1940 or ERR1022431.contigs.RAST.CDS.3420 or ERR1022431.contigs.RAST.CDS.2106 or ERR1022431.contigs.RAST.CDS.1647
   MetaNetX MNXR63968

5. Hydrolysis of L-alanyl-L-histidine (ALAHIS1c), EC 3.4.11.23
   L-alanyl-L-histidine + Water <=> L-alanine + L-histidine  (cytoplasm)
   Genes: ERR1022431.contigs.RAST.CDS.251 or ERR1022431.contigs.RAST.CDS.722 or ERR1022431.contigs.RAST.CDS.3420 or ERR1022431.contigs.RAST.CDS.1940 or ERR1022431.contigs.RAST.CDS.2106 or ERR1022431.contigs.RAST.CDS.1647
   MetaNetX MNXR63969

6. Hydrolysis of L-alanyl-L-leucine (ALALEU1c), EC 3.4.11.23
   L-alanyl-L-leucine + Water <=> L-alanine + L-leucine  (cytoplasm)
   Genes: ERR1022431.contigs.RAST.CDS.251 or ERR1022431.contigs.RAST.CDS.722 or ERR1022431.contigs.RAST.CDS.1940 or ERR1022431.contigs.RAST.CDS.3420 or ERR1022431.contigs.RAST.CDS.2106 or ERR1022431.contigs.RAST.CDS.1647
   MetaNetX MNXR14387

7. Hydrolysis of L-alanyl-L-threonine (ALATHR1c), EC 3.4.11.23
   L-alanyl-L-threonine + Water <=> L-alanine + L-threonine  (cytoplasm)
   Genes: ERR1022431.contigs.RAST.CDS.251 or ERR1022431.contigs.RAST.CDS.722 or ERR1022431.contigs.RAST.CDS.3420 or ERR1022431.contigs.RAST.CDS.1940 or ERR1022431.contigs.RAST.CDS.2106 or ERR1022431.contigs.RAST.CDS.1647
   MetaNetX MNXR80879

8. Hydrolysis of L-methionyl-L-alanine (METALA1c), EC 3.4.11.23
   Water + L-methionyl-L-alanine <=> L-alanine + L-methionine  (cytoplasm)
   Genes: ERR1022431.contigs.RAST.CDS.251 or ERR1022431.contigs.RAST.CDS.722 or ERR1022431.contigs.RAST.CDS.3420 or ERR1022431.contigs.RAST.CDS.1940 or ERR1022431.contigs.RAST.CDS.2106 or ERR1022431.contigs.RAST.CDS.1647
   MetaNetX MNXR80876

9. Hydrolysis of Glycyl-L-methionine (GLYMET1c), EC 3.4.11.23
   Glycyl-L-methionine + Water <=> Glycine + L-methionine  (cytoplasm)
   Genes: ERR1022431.contigs.RAST.CDS.251 or ERR1022431.contigs.RAST.CDS.722 or ERR1022431.contigs.RAST.CDS.3420 or ERR1022431.contigs.RAST.CDS.1940 or ERR1022431.contigs.RAST.CDS.2106 or ERR1022431.contigs.RAST.CDS.1647
   MetaNetX MNXR63965

10. Hydrolysis of Glycyl-L-asparagine (GLYASN1c), EC 3.4.11.23
   Glycyl-L-asparagine + Water <=> L-asparagine + Glycine  (cytoplasm)
   Genes: ERR1022431.contigs.RAST.CDS.251 or ERR1022431.contigs.RAST.CDS.722 or ERR1022431.contigs.RAST.CDS.1940 or ERR1022431.contigs.RAST.CDS.3420 or ERR1022431.contigs.RAST.CDS.2106 or ERR1022431.contigs.RAST.CDS.1647
   MetaNetX MNXR63971

11. Hydrolysis of Glycyl-L-aspartate (GLYASP1c), EC 3.4.11.23
   Glycyl-L-aspartate + Water <=> L-aspartate + Glycine  (cytoplasm)
   Genes: ERR1022431.contigs.RAST.CDS.251 or ERR1022431.contigs.RAST.CDS.722 or ERR1022431.contigs.RAST.CDS.3420 or ERR1022431.contigs.RAST.CDS.1940 or ERR1022431.contigs.RAST.CDS.2106 or ERR1022431.contigs.RAST.CDS.1647
   MetaNetX MNXR63975

12. Hydrolysis of Glycyl-L-glutamine (GLYGLN1c), EC 3.4.11.23
   Glycyl-L-glutamine + Water <=> L-glutamine + Glycine  (cytoplasm)
   Genes: ERR1022431.contigs.RAST.CDS.251 or ERR1022431.contigs.RAST.CDS.722 or ERR1022431.contigs.RAST.CDS.3420 or ERR1022431.contigs.RAST.CDS.1940 or ERR1022431.contigs.RAST.CDS.2106 or ERR1022431.contigs.RAST.CDS.1647
   MetaNetX MNXR63972

13. Hydrolysis of Glycyl-L-glutamate (GLYGLU1c), EC 3.4.11.23
   Glycyl-L-glutamate + Water <=> L-glutamate + Glycine  (cytoplasm)
   Genes: ERR1022431.contigs.RAST.CDS.251 or ERR1022431.contigs.RAST.CDS.722 or ERR1022431.contigs.RAST.CDS.3420 or ERR1022431.contigs.RAST.CDS.1940 or ERR1022431.contigs.RAST.CDS.2106 or ERR1022431.contigs.RAST.CDS.1647
   MetaNetX MNXR63973

14. Hydrolysis of Glycylleucine (GLYLEUHYDROc), EC 3.4.11.2
   Glycylleucine + Water <=> Glycine + L-leucine  (cytoplasm)
   Genes: ERR1022431.contigs.RAST.CDS.251 or ERR1022431.contigs.RAST.CDS.722 or ERR1022431.contigs.RAST.CDS.1940 or ERR1022431.contigs.RAST.CDS.3420 or ERR1022431.contigs.RAST.CDS.2106 or ERR1022431.contigs.RAST.CDS.1647
   MetaNetX MNXR100349

15. Hydrolysis of Glycylphenylalanine (GLYPHEHYc), EC 3.4.11.2
   Glycylphenylalanine + Water <=> Glycine + L-phenylalanine  (cytoplasm)
   Genes: ERR1022431.contigs.RAST.CDS.251 or ERR1022431.contigs.RAST.CDS.722 or ERR1022431.contigs.RAST.CDS.1940 or ERR1022431.contigs.RAST.CDS.3420 or ERR1022431.contigs.RAST.CDS.2106 or ERR1022431.contigs.RAST.CDS.1647
   MetaNetX MNXR100357

16. Hydrolysis of Prolylglycine (GLYPROPRO1c), EC 3.4.13.18
   Glycylproline + Water <=> Glycine + L-proline  (cytoplasm)
   Genes: ERR1022431.contigs.RAST.CDS.251 or ERR1022431.contigs.RAST.CDS.722 or ERR1022431.contigs.RAST.CDS.1940 or ERR1022431.contigs.RAST.CDS.3420 or ERR1022431.contigs.RAST.CDS.2106 or ERR1022431.contigs.RAST.CDS.1647
   MetaNetX MNXR100360

17. Hydrolysis of Glycyl-L-tyrosine (GLYTYR1c), EC 3.4.11.23
   Glycyl-L-tyrosine + Water <=> Glycine + L-tyrosine  (cytoplasm)
   Genes: ERR1022431.contigs.RAST.CDS.251 or ERR1022431.contigs.RAST.CDS.722 or ERR1022431.contigs.RAST.CDS.1940 or ERR1022431.contigs.RAST.CDS.3420 or ERR1022431.contigs.RAST.CDS.2106 or ERR1022431.contigs.RAST.CDS.1647
   MetaNetX MNXR29607

18. Gly-Cys aminopeptidase (AMPTASEGC)
   Gly-Cys + Water => L-cysteine + Glycine  (cytoplasm)
   Genes: ERR1022431.contigs.RAST.CDS.251 or ERR1022431.contigs.RAST.CDS.722 or ERR1022431.contigs.RAST.CDS.1940 or ERR1022431.contigs.RAST.CDS.3420 or ERR1022431.contigs.RAST.CDS.2106 or ERR1022431.contigs.RAST.CDS.1647
   MetaNetX MNXR29604

Genes: ERR1022431.contigs.RAST.CDS.251, ERR1022431.contigs.RAST.CDS.722, ERR1022431.contigs.RAST.CDS.1940, ERR1022431.contigs.RAST.CDS.3420, ERR1022431.contigs.RAST.CDS.2106, ERR1022431.contigs.RAST.CDS.1647